Guanine degradation in Undibacterium pigrum

Class: Purine metabolism. Proteins placed by automatic annotation (unreviewed entries).

Sub-pathway: xanthine from guanine
Step 1 of 1: guanine deaminase (EC 3.5.4.3). Genes: DFR42_10257 (A0A318JVV4)
  guanine + H2O + H(+) = xanthine + NH4(+) [RHEA:14665]
